One subsystem of EMBL GEMs Stigmatella aurantiaca DW4 3 1, a genome-scale metabolic model of Stigmatella aurantiaca DW4 3 1: 11 reactions and 14 genes.
The model file names no subsystems; reactions are grouped by the subsystem or pathway that their identifiers have in BiGG, VMH, KEGG or MetaCyc, so a group may be only a fragment of its pathway.

1. Formate dehydrogenase (quinone-8: 2 protons), EC 1.2.2.1
   Formate [cytosol] + 3 H+ [cytosol] + Ubiquinone-8 [cytosol] → CO2 [cytosol] + Ubiquinol-8 [cytosol] + 2 H+ [extracellular space]
   Genes: WP_037583365.1

2. Glucose dehydrogenase (ubiquinone-8 as acceptor) (periplasm)
   Ubiquinone-8 [cytosol] + D-Glucose [periplasm] + H2O [periplasm] → Ubiquinol-8 [cytosol] + D-Gluconate [periplasm] + H+ [periplasm]
   Genes: WP_002619164.1

3. NADH dehydrogenase (menaquinone-8 & 0 protons)
   H+ + Menaquinone 8 + NADH → Menaquinol 8 + NAD+  (cytosol)
   Genes: WP_002617412.1

4. NADH dehydrogenase (ubiquinone-8 )
   H+ + NADH + Ubiquinone-8 → NAD+ + Ubiquinol-8  (cytosol)
   Genes: WP_002617412.1

5. NADPH Quinone Reductase (Ubiquinone-8)
   H+ + NADPH + Ubiquinone-8 → NADP+ + Ubiquinol-8  (cytosol)
   Genes: WP_002615863.1

6. NAD transhydrogenase, EC 1.6.1.3
   NAD+ + NADPH → NADH + NADP+  (cytosol)
   Genes: WP_013375534.1 or WP_013376161.1

7. QRr
   H+ + NADPH + Ubiquinone → NADP+ + Ubiquinol  (cytosol)
   Genes: WP_002620393.1

8. Succinate dehyrdogenase
   FADH2 + Ubiquinone-8 → FAD + Ubiquinol-8  (cytosol)
   Genes: WP_002613728.1 and WP_002615880.1 and WP_002615893.1

9. Thioredoxin reductase (NADPH), EC 1.8.1.9
   H+ + NADPH + Oxidized thioredoxin → NADP+ + Reduced thioredoxin  (cytosol)
   Genes: WP_002612407.1 or WP_002620160.1 or WP_013375424.1 or (WP_002611544.1 and WP_013375424.1) or (WP_002620160.1 and WP_013375424.1)

10. NADH dehydrogenase (demethylmenaquinone-8 & 0 protons)
   2-Demethylmenaquinone 8 + H+ + NADH → 2-Demethylmenaquinol 8 + NAD+  (cytosol)
   Genes: WP_002617412.1

11. Trimethylamine N-oxide reductase (demethylmenaquinol 8)
   2-Demethylmenaquinol 8 [cytosol] + H+ [extracellular space] + Trimethylamine N-oxide [extracellular space] → 2-Demethylmenaquinone 8 [cytosol] + H2O [extracellular space] + Trimethylamine [extracellular space]

Subsystem: Oxidative Phosphorylation